# Glycine, serine and threonine metabolism - Saccoglossus kowalevskii (acorn worm)
KEGG pathway sko00260
Organism: Saccoglossus kowalevskii (acorn worm) (Eukaryotes > Animals > other Deuterostomes > Hemichordates)
Genes are placed on KEGG's reference pathway by orthology. The organism may not use every step.
Class: Metabolism > Amino acid metabolism

Serine is derived from 3-phospho-D-glycerate, an intermediate of glycolysis, and glycine is derived from serine. Threonine is an essential amino acid, which animals cannot synthesize. In bacteria and plants, threonine is derived from aspartate.

Betaine biosynthesis, choline => betaine (module M00555, complete in this genome)
(1) Choline => Betaine aldehyde. Choline + Acceptor <=> Betaine aldehyde + Reduced acceptor (R01025, EC 1.1.99.1). Catalysed by choline dehydrogenase: 100366344. Alternatively: Choline + Oxygen + 2 Reduced ferredoxin + 2 H+ <=> Betaine aldehyde + 2 H2O + 2 Oxidized ferredoxin (R07409, EC 1.14.15.7). Catalysed by choline monooxygenase: 100369278, 100373430, 102802673.
(2) Betaine aldehyde => Betaine. Betaine aldehyde + NAD+ + H2O <=> Betaine + NADH + 2 H+ (R02565, EC 1.2.1.8). Catalysed by aldehyde dehydrogenase family 7 member A1: 100370075. Alternatively: Betaine aldehyde + NADP+ + H2O <=> Betaine + NADPH + 2 H+ (R02566, EC 1.2.1.8). Catalysed by aldehyde dehydrogenase family 7 member A1: 100370075.

Serine biosynthesis, glycerate-3P => serine (module M00020, complete in this genome)
(1) 3-Phospho-D-glycerate <=> 3-Phosphonooxypyruvate. 3-Phospho-D-glycerate + NAD+ <=> 3-Phosphonooxypyruvate + NADH + H+ (R01513, EC 1.1.1.95). Catalysed by D-3-phosphoglycerate dehydrogenase / 2-oxoglutarate reductase: 100368293, 100374791.
(2) 3-Phosphonooxypyruvate <=> O-Phospho-L-serine. O-Phospho-L-serine + 2-Oxoglutarate <=> 3-Phosphonooxypyruvate + L-Glutamate (R04173, EC 2.6.1.52). Catalysed by phosphoserine aminotransferase: 100378872.
(3) O-Phospho-L-serine => L-Serine. O-Phospho-L-serine + H2O <=> L-Serine + Orthophosphate (R00582, EC 3.1.3.3). Catalysed by phosphoserine phosphatase: 100367966.

Glycine cleavage system (module M00621, complete in this genome)
(1) Glycine + Lipoylprotein <=> [Protein]-S8-aminomethyldihydrolipoyllysine + CO2 (R03425, EC 1.4.4.2). Catalysed by glycine cleavage system P protein (glycine dehydrogenase): 100366996.
(2) [Protein]-S8-aminomethyldihydrolipoyllysine + Tetrahydrofolate <=> Dihydrolipoylprotein + 5,10-Methylenetetrahydrofolate + Ammonia (R04125, EC 2.1.2.10). Catalysed by glycine cleavage system T protein (aminomethyltransferase): 100379028.
(3) Dihydrolipoylprotein => Lipoylprotein. Dihydrolipoylprotein + NAD+ <=> Lipoylprotein + NADH + H+ (R03815, EC 1.8.1.4). Catalysed by dihydrolipoyl dehydrogenase: 100375492.
(4) From the substrate of step 2: Glycine + Tetrahydrofolate => Ammonia + 5,10-Methylenetetrahydrofolate. Glycine + Tetrahydrofolate + NAD+ <=> 5,10-Methylenetetrahydrofolate + Ammonia + CO2 + NADH + H+ (R01221, EC 1.4.1.27). Catalysed by glycine cleavage system P protein (glycine dehydrogenase): 100366996; dihydrolipoyl dehydrogenase: 100375492; glycine cleavage system T protein (aminomethyltransferase): 100379028.

Betaine metabolism, animals, betaine => glycine (module M00974, complete in this genome)
(1) Betaine => N,N-Dimethylglycine. Betaine + L-Homocysteine <=> N,N-Dimethylglycine + L-Methionine (R02821, EC 2.1.1.5). Catalysed by betaine-homocysteine S-methyltransferase: 100371248, 100372758, 100372908, 100374951, 100376137, 100376292, 100376443, 100376597, 100378429, 100378580, 100378727, 102807376.
(2) N,N-Dimethylglycine => Sarcosine. N,N-Dimethylglycine + Tetrahydrofolate + Electron-transferring flavoprotein <=> Sarcosine + 5,10-Methylenetetrahydrofolate + Reduced electron-transferring flavoprotein (R01565, EC 1.5.8.4). Catalysed by dimethylglycine dehydrogenase: 100377832, 100377978.
(3) Sarcosine => Glycine. Sarcosine + Tetrahydrofolate + Electron-transferring flavoprotein <=> Glycine + 5,10-Methylenetetrahydrofolate + Reduced electron-transferring flavoprotein (R00611, EC 1.5.8.3). Catalysed by sarcosine dehydrogenase: Sardh (100374616).

Cysteine biosynthesis, homocysteine + serine => cysteine (module M00338, complete in this genome)
(1) L-Serine + L-Homocysteine => L-Cystathionine. L-Serine + L-Homocysteine <=> L-Cystathionine + H2O (R01290, EC 4.2.1.22). Catalysed by cystathionine beta-synthase: 100378497, 102809819.
(2) L-Cystathionine <=> L-Cysteine. L-Cystathionine + H2O <=> L-Cysteine + Ammonia + 2-Oxobutanoate (R01001, EC 4.4.1.1). Catalysed by cystathionine gamma-lyase: 100367547, 100370087, 100373567.

Creatine pathway (module M00047, complete in this genome)
(1) L-Arginine => Guanidinoacetate. L-Arginine + Glycine <=> L-Ornithine + Guanidinoacetate (R00565, EC 2.1.4.1). Catalysed by glycine amidinotransferase: 100366449, 100366596, 100375259, 100376812.
(2) Guanidinoacetate => Creatine. S-Adenosyl-L-methionine + Guanidinoacetate <=> S-Adenosyl-L-homocysteine + Creatine (R01883, EC 2.1.1.2). Catalysed by guanidinoacetate N-methyltransferase: 100376150.
(3) Creatine => Phosphocreatine. ATP + Creatine <=> ADP + Phosphocreatine (R01881, EC 2.7.3.2). Catalysed by creatine kinase: 100366583, 100371057, 100377006, 102805212; creatine kinase M-type: 100366652.
(4) Phosphocreatine => Creatinine. Phosphocreatine <=> Creatinine + Orthophosphate (R07420). Non-enzymatic.

Betaine degradation, bacteria, betaine => pyruvate (module M00975, partly present)
(1) Betaine => N,N-Dimethylglycine. Reaction R13016. No gene is listed for this step.
(2) N,N-Dimethylglycine => Sarcosine. Reaction R01565 (100377832, 100377978), as in step 2 of module M00974.
(3) Sarcosine => Glycine. Sarcosine + H2O + Oxygen <=> Glycine + Formaldehyde + Hydrogen peroxide (R00610, EC 1.5.3.1). Catalysed by sarcosine oxidase / L-pipecolate oxidase: 100377713.
(4) Glycine <=> L-Serine. 5,10-Methylenetetrahydrofolate + Glycine + H2O <=> Tetrahydrofolate + L-Serine (R00945, EC 2.1.2.1). Catalysed by glycine hydroxymethyltransferase: 100371236, 100379038.
(5) L-Serine => Pyruvate. L-Serine <=> Pyruvate + Ammonia (R00220, EC 4.3.1.17, 4.3.1.19). Catalysed by threonine dehydratase: 100375322; L-serine/L-threonine ammonia-lyase: 100367535.

Further reactions
- L-Threonine <=> Glycine. L-Threonine <=> Glycine + Acetaldehyde (R00751, EC 4.1.2.48). Catalysed by threonine aldolase: 102802143.
- Glycine => Glyoxylate. Glycine + H2O + Oxygen <=> Glyoxylate + Ammonia + Hydrogen peroxide (R00366, EC 1.4.3.3). Catalysed by D-amino-acid oxidase: 100376988.
- Glycine <=> Sarcosine. S-Adenosyl-L-methionine + Glycine <=> S-Adenosyl-L-homocysteine + Sarcosine (R00367, EC 2.1.1.20). Catalysed by glycine N-methyltransferase: 100378448.
- Glycine <=> L-2-Amino-3-oxobutanoic acid. Acetyl-CoA + Glycine <=> CoA + L-2-Amino-3-oxobutanoic acid (R00371, EC 2.3.1.29). Catalysed by glycine C-acetyltransferase: 100376961.
- Aminoacetone => Methylglyoxal. Aminoacetone + H2O + Oxygen <=> Methylglyoxal + Ammonia + Hydrogen peroxide (R02529, EC 1.4.3.4). Catalysed by monoamine oxidase: 100368936, 100372044, 100376603, 102806201, 102809169.
- Glycine <=> Glyoxylate. Glycine + 2-Oxoglutarate <=> Glyoxylate + L-Glutamate (R00372, EC 2.6.1.44). Catalysed by alanine-glyoxylate transaminase / serine-glyoxylate transaminase / serine-pyruvate transaminase: 100374584.
- Glycine => 5-Aminolevulinate. Succinyl-CoA + Glycine <=> 5-Aminolevulinate + CoA + CO2 (R00830, EC 2.3.1.37). Catalysed by 5-aminolevulinate synthase: 100374546.
- Glycine <=> L-Allothreonine. L-Allothreonine <=> Glycine + Acetaldehyde (R06171, EC 4.1.2.48). Catalysed by threonine aldolase: 102802143.
- L-Threonine => 2-Oxobutanoate. L-Threonine <=> 2-Oxobutanoate + Ammonia (R00996, EC 4.3.1.19). Catalysed by threonine dehydratase: 100375322; L-serine/L-threonine ammonia-lyase: 100367535.
- L-Threonine => L-2-Amino-3-oxobutanoic acid. L-Threonine + NAD+ <=> L-2-Amino-3-oxobutanoic acid + NADH + H+ (R01465, EC 1.1.1.103). Catalysed by threonine 3-dehydrogenase: 100367216.
- L-Serine <=> Hydroxypyruvate. L-Serine + Pyruvate <=> Hydroxypyruvate + L-Alanine (R00585, EC 2.6.1.51). Catalysed by alanine-glyoxylate transaminase / serine-glyoxylate transaminase / serine-pyruvate transaminase: 100374584.
- L-Serine <=> Glycine. L-Serine + Glyoxylate <=> Hydroxypyruvate + Glycine (R00588, EC 2.6.1.45). Catalysed by alanine-glyoxylate transaminase / serine-glyoxylate transaminase / serine-pyruvate transaminase: 100374584.
- L-Serine <=> D-Serine (R00589, EC 5.1.1.18). Catalysed by serine racemase: 100370513, 100376523.
- L-Serine => L-Cysteine. L-Serine + Hydrogen sulfide <=> L-Cysteine + H2O (R00891, EC 4.2.1.22). Catalysed by cystathionine beta-synthase: 100378497, 102809819.
- D-Glycerate <=> Hydroxypyruvate. D-Glycerate + NAD+ <=> Hydroxypyruvate + NADH + H+ (R01388, EC 1.1.1.81). Catalysed by glyoxylate/hydroxypyruvate reductase: 100375265.
- D-Glycerate <=> Hydroxypyruvate. D-Glycerate + NADP+ <=> Hydroxypyruvate + NADPH + H+ (R01392, EC 1.1.1.79, 1.1.1.81). Catalysed by glyoxylate/hydroxypyruvate reductase: 100375265.
- D-Glycerate => 2-Phospho-D-glycerate. D-Glycerate + ATP <=> 2-Phospho-D-glycerate + ADP (R08572, EC 2.7.1.165). Catalysed by glycerate 2-kinase: 100369136.
- 2-Phospho-D-glycerate <=> 3-Phospho-D-glycerate (R01518, EC 5.4.2.12). Catalysed by 2,3-bisphosphoglycerate-independent phosphoglycerate mutase: 100374181.

Compounds on the reference map, across all species
CO2; Ammonia; Pyruvate; Glycine; Glyoxylate; L-Aspartate; L-Serine; L-Tryptophan; L-Cysteine; Tetrahydrofolate; 2-Oxobutanoate; Choline; 5,10-Methylenetetrahydrofolate; Hydroxypyruvate; L-Threonine; 3-Phospho-D-glycerate; Sarcosine; D-Glycerate; L-Homoserine; Creatine; 5-Aminolevulinate; L-Aspartate 4-semialdehyde; Methylglyoxal; Betaine aldehyde; Guanidinoacetate; 2-Phospho-D-glycerate; Betaine; D-Serine; 1,3-Diaminopropane; O-Phospho-L-serine; N,N-Dimethylglycine; O-Phospho-L-homoserine; [Protein]-S8-aminomethyldihydrolipoyllysine; Aminoacetone; Lipoylprotein; L-Cystathionine; Phosphatidylserine; Dihydrolipoylprotein; 4-Phospho-L-aspartate; (R)-1-Aminopropan-2-ol; 3-Phosphonooxypyruvate; L-2,4-Diaminobutanoate; L-2-Amino-3-oxobutanoic acid; L-Allothreonine; Ectoine; N(gamma)-Acetyldiaminobutyrate; 5-Hydroxyectoine; N(alpha)-Acetyl-L-2,4-diaminobutyrate

Modules complete in this genome
- Serine biosynthesis, glycerate-3P => serine (M00020)
- Cysteine biosynthesis, homocysteine + serine => cysteine (M00338)
- Creatine pathway (M00047)
- Betaine biosynthesis, choline => betaine (M00555)
- Glycine cleavage system (M00621)
- Betaine metabolism, animals, betaine => glycine (M00974)

Related pathways
- Glycolysis / Gluconeogenesis; Citrate cycle (TCA cycle); Purine metabolism; Alanine, aspartate and glutamate metabolism; Cysteine and methionine metabolism; Valine, leucine and isoleucine biosynthesis; Arginine and proline metabolism; D-Amino acid metabolism; Glycerophospholipid metabolism; Sphingolipid metabolism; Pyruvate metabolism; Glyoxylate and dicarboxylate metabolism; Propanoate metabolism; Porphyrin metabolism; Sulfur metabolism
